# Nutrient uptake > nitrogen assimilation > ammonium assimilation

Organism: Cucumis sativus
Source: MapMan bin assignment (MapMan store resource 536)

Nutrient uptake > nitrogen assimilation > ammonium assimilation > glutamine synthetase activities (4):
csav3_3g013840, csav3_3g021030, csav3_5g023920, csav3_7g030560

Nutrient uptake > nitrogen assimilation > ammonium assimilation > glutamate synthase activities (2):
- csav3_3g027930
- csav3_3g040230

Identifier: 25.1.4
Parent bin: Nutrient uptake > nitrogen assimilation
Child terms with annotated genes: Nutrient uptake > nitrogen assimilation > ammonium assimilation > glutamine synthetase activities (4); Nutrient uptake > nitrogen assimilation > ammonium assimilation > glutamate synthase activities (2)
